16bestgem Pylaiella littoralis: cholesterol biosynthesis (algae, late side-chain reductase)
Organism: Pylaiella littoralis
5 reactions and 8 genes.

1. cycloeucalenol lyase (cyclopropane-decyclizing)
   31-norcycloartenol → 4α,14α-dimethyl-5α-cholesta-8,24-dien-3β-ol  (cytosol)
   Genes: P_littoralis_Contig55_14_2

2. sterol,NADPH:oxygen oxidoreductase (14-methyl cleaving)
   3 dioxygen + 3 a reduced [NADPH-hemoprotein reductase] + 4α,14α-dimethyl-5α-cholesta-8,24-dien-3β-ol → 4 H2O + 3 an oxidized [NADPH-hemoprotein reductase] + H+ + 4α-methyl-5α-cholesta-8,14,24-trien-3β-ol + formate  (cytosol)
   Genes: P_littoralis_Contig65_22_3

3. sterol,NADPH:oxygen oxidoreductase (14-methyl cleaving)
   4α-methyl-5α-cholesta-8,14,24-trien-3β-ol + NADPH + H+ → 4α-methyl-zymosterol + NADP+  (cytosol)
   Genes: (P_littoralis_Contig43_153_1) or (P_littoralis_Contig31_41_1)

4. RXN-11887
   5α-cholesta-7,24-dien-3β-ol + 2 a ferrocytochrome b5 + dioxygen + 2 H+ → 7-dehydrodesmosterol + 2 a ferricytochrome b5 + 2 H2O  (cytosol)
   Genes: (P_littoralis_Contig180_98_1) or (P_littoralis_Contig149_38_1)

5. RXN66-27
   NADPH + 7-dehydrodesmosterol + H+ → desmosterol + NADP+  (cytosol)
   Genes: (P_littoralis_Contig454_32_1) or (P_littoralis_Contig46_169_1)

Genes: P_littoralis_Contig55_14_2, P_littoralis_Contig43_153_1, P_littoralis_Contig31_41_1, P_littoralis_Contig65_22_3, P_littoralis_Contig180_98_1, P_littoralis_Contig149_38_1, P_littoralis_Contig454_32_1, P_littoralis_Contig46_169_1